Organism: Clostridium luticellarii. Proteins placed by automatic annotation (unreviewed entries).

Sub-pathway: 2-oxobutanoate from L-threonine
Step 1 of 1: threonine ammonia-lyase (EC 4.3.1.19). Genes: tdcB_2 (CLLU_24780, A0A2T0BJZ1)
  L-threonine = 2-oxobutanoate + NH4(+) [RHEA:22108]

Sub-pathway: L-isoleucine from 2-oxobutanoate
Step 1 of 4: acetolactate synthase (EC 2.2.1.6). Genes: ilvG (CLLU_27720, A0A2T0BFX0), ilvB (CLLU_22140, A0A2T0BLQ7), ilvH (CLLU_22150, A0A2T0BLR9)
  2 pyruvate + H(+) = (2S)-2-acetolactate + CO2 [RHEA:25249]
Step 2 of 4: ketol-acid reductoisomerase (NADP(+)) (EC 1.1.1.86); ketol-acid reductoisomerase [NAD(P)(+)] (EC 1.1.1.383). Genes: ilvC (CLLU_22110, A0A2T0BLP7)
  (2R)-2,3-dihydroxy-3-methylbutanoate + NADP(+) = (2S)-2-acetolactate + NADPH + H(+) [RHEA:22068]
  (2R,3R)-2,3-dihydroxy-3-methylpentanoate + NADP(+) = (S)-2-ethyl-2-hydroxy-3-oxobutanoate + NADPH + H(+) [RHEA:13493]
Step 3 of 4: dihydroxy-acid dehydratase (EC 4.2.1.9). Genes: ilvD_2 (CLLU_25110, A0A2T0BJM8)
  (2R)-2,3-dihydroxy-3-methylbutanoate = 3-methyl-2-oxobutanoate + H2O [RHEA:24809]
Step 3 of 4: dihydroxy-acid dehydratase (EC 4.2.1.9). Genes: ilvD_1 (CLLU_22120, A0A2T0BLP0)
  (2R,3R)-2,3-dihydroxy-3-methylpentanoate = (S)-3-methyl-2-oxopentanoate + H2O [RHEA:27694]
  (2R)-2,3-dihydroxy-3-methylbutanoate = 3-methyl-2-oxobutanoate + H2O [RHEA:24809]
Step 4 of 4: branched-chain-amino-acid transaminase (EC 2.6.1.42). Genes: ilvE_3 (CLLU_31490, A0A2T0BBU3)
  L-isoleucine + 2-oxoglutarate = (S)-3-methyl-2-oxopentanoate + L-glutamate [RHEA:24801]
  L-valine + 2-oxoglutarate = 3-methyl-2-oxobutanoate + L-glutamate [RHEA:24813]
  L-leucine + 2-oxoglutarate = 4-methyl-2-oxopentanoate + L-glutamate [RHEA:18321]

Pathway: L-isoleucine biosynthesis (amino-acid biosynthesis) in Clostridium luticellarii.
